Organism: Jeotgalibacillus malaysiensis. Proteins placed by automatic annotation (unreviewed entries).

Sub-pathway: AMP from IMP
Step 1 of 2: adenylosuccinate synthase (EC 6.3.4.4). Genes: purA (JMA_36750, A0A0B5AW93)
  IMP + L-aspartate + GTP = N(6)-(1,2-dicarboxyethyl)-AMP + GDP + phosphate + 2 H(+) [RHEA:15753]
Step 2 of 2: adenylosuccinate lyase (EC 4.3.2.2). Genes: JMA_11190 (A0A0B5AK90)
  (2S)-2-[5-amino-1-(5-phospho-beta-D-ribosyl)imidazole-4-carboxamido]succinate = 5-amino-1-(5-phospho-beta-D-ribosyl)imidazole-4-carboxamide + fumarate [RHEA:23920]
  N(6)-(1,2-dicarboxyethyl)-AMP = fumarate + AMP [RHEA:16853]

Pathway: AMP biosynthesis via de novo pathway (purine metabolism) in Jeotgalibacillus malaysiensis.
